Pathway: Benzoate degradation - Mycobacterium lepraemurium
KEGG pathway mlp00362
Organism: Mycobacterium lepraemurium (Prokaryotes > Bacteria > Actinomycetota > Mycobacterium)
The steps and any description are KEGG's general ones. This genome's genes are matched to them by orthology.
Class: Metabolism > Xenobiotics biodegradation and metabolism

Reactions:
* 2-Hydroxycyclohexane-1-carbonyl-CoA => 2-Oxocyclohexane-1-carbonyl-CoA. 2-Hydroxycyclohexane-1-carbonyl-CoA + NAD+ <=> 2-Oxocyclohexane-1-carbonyl-CoA + NADH + H+ (R05582, EC 1.1.1.-). Catalysed by 2-hydroxycyclohexanecarboxyl-CoA dehydrogenase: MLM_1321, MLM_3930.
* Cyclohexane-1-carboxylate => trans-4-Hydroxycyclohexanecarboxylate. Cyclohexane-1-carboxylate + 2 Reduced ferredoxin + Oxygen + 2 H+ <=> trans-4-Hydroxycyclohexanecarboxylate + 2 Oxidized ferredoxin + H2O (R13327, EC 1.14.15.40). Catalysed by 3-phenylpropionate/trans-cinnamate dioxygenase ferredoxin reductase component: MLM_2286.
* 2-Hydroxy-2,4-pentadienoate => 4-Hydroxy-2-oxopentanoate. 2-Hydroxy-2,4-pentadienoate + H2O <=> 4-Hydroxy-2-oxopentanoate (R02601, EC 4.2.1.80). Catalysed by 2-keto-4-pentenoate hydratase: MLM_0770.
* 4-Hydroxy-2-oxopentanoate => Acetaldehyde + Pyruvate. Acetaldehyde + Pyruvate <=> 4-Hydroxy-2-oxopentanoate (R00750, EC 4.1.3.39). Catalysed by 4-hydroxy 2-oxovalerate aldolase: MLM_0772.
* Acetaldehyde <=> Acetyl-CoA. Acetaldehyde + CoA + NAD+ <=> Acetyl-CoA + NADH + H+ (R00228, EC 1.2.1.10). Catalysed by acetaldehyde dehydrogenase: MLM_0771.
* 3-Oxoadipyl-CoA => Succinyl-CoA + Acetyl-CoA. Succinyl-CoA + Acetyl-CoA <=> CoA + 3-Oxoadipyl-CoA (R00829, EC 2.3.1.16). Catalysed by acetyl-CoA acyltransferase: MLM_0748, MLM_0759, MLM_1421, MLM_1867.
* 3,4-Dihydroxybenzoate => 3-Carboxy-cis,cis-muconate. 3,4-Dihydroxybenzoate + Oxygen <=> 3-Carboxy-cis,cis-muconate (R01631, EC 1.13.11.3). Catalysed by protocatechuate 3,4-dioxygenase, alpha subunit: MLM_1588.
* 2-Carboxy-2,5-dihydro-5-oxofuran-2-acetate <=> 2-Oxo-2,3-dihydrofuran-5-acetate. 2-Carboxy-2,5-dihydro-5-oxofuran-2-acetate <=> 2-Oxo-2,3-dihydrofuran-5-acetate + CO2 (R03470, EC 4.1.1.44). Catalysed by 4-carboxymuconolactone decarboxylase: MLM_1562.
* 3-Hydroxypimeloyl-CoA => 3-Oxopimeloyl-CoA. 3-Hydroxypimeloyl-CoA + NAD+ <=> 3-Oxopimeloyl-CoA + NADH + H+ (R05305, EC 1.1.1.35). Catalysed by 3-hydroxyacyl-CoA dehydrogenase / enoyl-CoA hydratase / 3-hydroxybutyryl-CoA epimerase: MLM_0939.
* 3-Oxopimeloyl-CoA => Glutaryl-CoA. 3-Oxopimeloyl-CoA + CoA <=> Glutaryl-CoA + Acetyl-CoA (R05586, EC 2.3.1.16). Catalysed by acetyl-CoA acyltransferase: MLM_0748, MLM_0759, MLM_1421, MLM_1867.
* Glutaryl-CoA => Crotonoyl-CoA. Glutaryl-CoA + Electron-transferring flavoprotein <=> Crotonoyl-CoA + Reduced electron-transferring flavoprotein + CO2 (R02488, EC 1.3.8.6). Catalysed by glutaryl-CoA dehydrogenase: MLM_3931.
* Crotonoyl-CoA => (S)-3-Hydroxybutanoyl-CoA. (S)-3-Hydroxybutanoyl-CoA <=> Crotonoyl-CoA + H2O (R03026, EC 4.2.1.17). Catalysed by enoyl-CoA hydratase: MLM_1142, MLM_1769, MLM_3127; 3-hydroxyacyl-CoA dehydrogenase / enoyl-CoA hydratase / 3-hydroxybutyryl-CoA epimerase: MLM_0939.
* (S)-3-Hydroxybutanoyl-CoA => Acetoacetyl-CoA. (S)-3-Hydroxybutanoyl-CoA + NADP+ <=> Acetoacetyl-CoA + NADPH + H+ (R01976, EC 1.1.1.157). Catalysed by 3-hydroxybutyryl-CoA dehydrogenase: MLM_3846.
* Acetoacetyl-CoA => Acetyl-CoA. 2 Acetyl-CoA <=> CoA + Acetoacetyl-CoA (R00238, EC 2.3.1.16, 2.3.1.9). Catalysed by acetyl-CoA C-acetyltransferase: MLM_0748, MLM_0759, MLM_0465, MLM_0779, MLM_0938, MLM_1145, MLM_1867, MLM_2288; acetyl-CoA acyltransferase: MLM_0748, MLM_0759, MLM_1421, MLM_1867.
